L-homocysteine biosynthesis in Sphingobacterium allocomposti

Class: Amino-acid biosynthesis. Proteins placed by automatic annotation (unreviewed entries).

Sub-pathway: L-homocysteine from S-adenosyl-L-homocysteine
Step 1 of 1: adenosylhomocysteinase (EC 3.13.2.1). Genes: ahcY (BC792_11511, A0A5S5DE71)
  S-adenosyl-L-homocysteine + H2O = L-homocysteine + adenosine [RHEA:21708]
